Pathway: Arginine biosynthesis - Scomber japonicus (chub mackerel)
KEGG pathway sjo00220
Organism: Scomber japonicus (chub mackerel) (Eukaryotes > Animals > Fishes > other Teleostei)
Genes are placed on KEGG's reference pathway by orthology. The organism may not use every step.
Class: Metabolism > Amino acid metabolism

Urea cycle (module M00029, complete in this genome)
(1) Ammonia => Carbamoyl phosphate. 2 ATP + Ammonia + CO2 + H2O <=> 2 ADP + Orthophosphate + Carbamoyl phosphate (R00149, EC 6.3.4.16). Catalysed by carbamoyl-phosphate synthase (ammonia): cps1 (128368364).
(2) Carbamoyl phosphate + L-Ornithine => L-Citrulline. Carbamoyl phosphate + L-Ornithine <=> Orthophosphate + L-Citrulline (R01398, EC 2.1.3.3). Catalysed by ornithine carbamoyltransferase: otc (128367771).
(3) L-Citrulline + L-Aspartate => N-(L-Arginino)succinate. ATP + L-Citrulline + L-Aspartate <=> AMP + Diphosphate + N-(L-Arginino)succinate (R01954, EC 6.3.4.5). Catalysed by argininosuccinate synthase: ass1 (128379752).
(4) N-(L-Arginino)succinate => L-Arginine + Fumarate. N-(L-Arginino)succinate <=> Fumarate + L-Arginine (R01086, EC 4.3.2.1). Catalysed by argininosuccinate lyase: asl (128371125).
(5) L-Arginine => L-Ornithine + Urea. L-Arginine + H2O <=> L-Ornithine + Urea (R00551, EC 3.5.3.1). Catalysed by arginase: arg2 (128375635), arg1 (128381600).

Ornithine-ammonia cycle (module M00978, partly present)
(1) Ammonia => L-Glutamine. ATP + L-Glutamate + Ammonia <=> ADP + Orthophosphate + L-Glutamine (R00253, EC 6.3.1.2). Catalysed by glutamine synthetase: 128380230, 128369291, glulb (128361371).
(2) L-Glutamine => Carbamoyl phosphate. 2 ATP + L-Glutamine + HCO3- + H2O <=> 2 ADP + Orthophosphate + L-Glutamate + Carbamoyl phosphate (R00575, EC 6.3.5.5). Catalysed by carbamoyl-phosphate synthase / aspartate carbamoyltransferase / dihydroorotase: cad (128377168).
(3) Carbamoyl phosphate => L-Citrulline. Reaction R01398 (otc), as in step 2 of module M00029.
(4) L-Citrulline => N-(L-Arginino)succinate. Reaction R01954 (ass1), as in step 3 of module M00029.
(5) N-(L-Arginino)succinate => L-Arginine. Reaction R01086 (asl), as in step 4 of module M00029.
(6) L-Arginine => CO2 + Ammonia. Reaction R13308. No gene is listed for this step.

Further reactions
- L-Glutamate => N-Acetyl-L-glutamate. Acetyl-CoA + L-Glutamate <=> CoA + N-Acetyl-L-glutamate (R00259, EC 2.3.1.1). Catalysed by N-acetylglutamate synthase: nags (128378716).
- N-Acetylornithine => L-Ornithine. N-Acetylornithine + H2O <=> Acetate + L-Ornithine (R00669, EC 3.5.1.14). Catalysed by aminoacylase: 128355591.
- L-Glutamate <=> Ammonia. L-Glutamate + NAD+ + H2O <=> 2-Oxoglutarate + Ammonia + NADH + H+ (R00243, EC 1.4.1.3). Catalysed by glutamate dehydrogenase (NAD(P)+): glud1b (128381053), 128373399.
- L-Glutamate <=> Ammonia. L-Glutamate + NADP+ + H2O <=> 2-Oxoglutarate + Ammonia + NADPH + H+ (R00248, EC 1.4.1.3). Catalysed by glutamate dehydrogenase (NAD(P)+): glud1b, 128373399.
- L-Arginine <=> L-Citrulline. 2 L-Arginine + 4 Oxygen + 3 NADPH + 3 H+ <=> 2 Nitric oxide + 2 L-Citrulline + 3 NADP+ + 4 H2O (R00557, EC 1.14.13.39). Catalysed by nitric-oxide synthase, brain: nos1 (128364109).
- L-Glutamine => Ammonia. L-Glutamine + H2O <=> L-Glutamate + Ammonia (R00256, EC 3.5.1.2, 6.3.5.5). Catalysed by glutaminase: glsb (128368109), glsl (128359031), 128354438, gls2b (128356258), 128357161; carbamoyl-phosphate synthase / aspartate carbamoyltransferase / dihydroorotase: cad.
- 2-Oxoglutarate => L-Glutamate. L-Alanine + 2-Oxoglutarate <=> Pyruvate + L-Glutamate (R00258, EC 2.6.1.2). Catalysed by alanine transaminase: 128362318, gpt (128368580), 128369544, gpt2 (128355423), si:ch211-217a12.1 (128382879).
- 2-Oxoglutarate => L-Glutamate. L-Aspartate + 2-Oxoglutarate <=> Oxaloacetate + L-Glutamate (R00355, EC 2.6.1.1). Catalysed by aspartate aminotransferase, cytoplasmic: got1l1 (128364949), got1 (128372652); aspartate aminotransferase, mitochondrial: got2b (128362399).

Compounds on the reference map, across all species
CO2; Ammonia; L-Glutamate; 2-Oxoglutarate; L-Aspartate; L-Arginine; L-Glutamine; L-Ornithine; Urea; Fumarate; Carbamoyl phosphate; L-Citrulline; N-Acetylornithine; N-Acetyl-L-glutamate; Urea-1-carboxylate; N-Acetyl-L-glutamate 5-semialdehyde; N-(L-Arginino)succinate; N-Acetyl-L-glutamate 5-phosphate; N-Acetyl-L-citrulline; LysW-L-glutamate; LysW-L-glutamyl 5-phosphate; LysW-L-glutamate 5-semialdehyde; LysW-L-ornithine

Modules complete in this genome
- Urea cycle (M00029)
- Arginine biosynthesis, ornithine => arginine (M00844)

Related pathways
- Citrate cycle (TCA cycle); Pyrimidine metabolism; Alanine, aspartate and glutamate metabolism; Arginine and proline metabolism; D-Amino acid metabolism; Nitrogen metabolism
